A KEGG organism pathway
Organism: Protaetiibacter intestinalis (Prokaryotes > Bacteria > Actinomycetota > Protaetiibacter)
Projected from a reference pathway through KEGG orthologs, so not all of it need apply to this organism.

[Reactions]
- L-Aspartate => 4-Phospho-L-aspartate. ATP + L-Aspartate <=> ADP + 4-Phospho-L-aspartate (R00480, EC 2.7.2.4). Catalysed by aspartate kinase: D7I47_08170.
- Pyruvate + L-Aspartate 4-semialdehyde => (2S,4S)-4-Hydroxy-2,3,4,5-tetrahydrodipicolinate. L-Aspartate 4-semialdehyde + Pyruvate <=> (2S,4S)-4-Hydroxy-2,3,4,5-tetrahydrodipicolinate + H2O (R10147, EC 4.3.3.7). Catalysed by 4-hydroxy-tetrahydrodipicolinate synthase: D7I47_00145.
- (2S,4S)-4-Hydroxy-2,3,4,5-tetrahydrodipicolinate => 2,3,4,5-Tetrahydrodipicolinate. 2,3,4,5-Tetrahydrodipicolinate + NAD+ + H2O <=> (2S,4S)-4-Hydroxy-2,3,4,5-tetrahydrodipicolinate + NADH + H+ (R04198, EC 1.17.1.8). Catalysed by 4-hydroxy-tetrahydrodipicolinate reductase: D7I47_00185.
- (2S,4S)-4-Hydroxy-2,3,4,5-tetrahydrodipicolinate => 2,3,4,5-Tetrahydrodipicolinate. 2,3,4,5-Tetrahydrodipicolinate + NADP+ + H2O <=> (2S,4S)-4-Hydroxy-2,3,4,5-tetrahydrodipicolinate + NADPH + H+ (R04199, EC 1.17.1.8). Catalysed by 4-hydroxy-tetrahydrodipicolinate reductase: D7I47_00185.

[Other genes on the map]
- D7I47_08190: aspartate-semialdehyde dehydrogenase [K00133; EC 1.2.1.11]

Name of this pathway: Monobactam biosynthesis - Protaetiibacter intestinalis
KEGG pathway lyd00261
Class: Metabolism > Biosynthesis of other secondary metabolites
